Guanine degradation in Camarhynchus parvulus

Class: Purine metabolism. Proteins placed by automatic annotation (unreviewed entries).

Sub-pathway: xanthine from guanine
Step 1 of 1: guanine deaminase (EC 3.5.4.3). Genes: GDA (A0A8C3NNZ9)
  guanine + H2O + H(+) = xanthine + NH4(+) [RHEA:14665]
